# Solute transport > carrier-mediated transport > APC superfamily > proton:urea symporter (DUR)

Organism: Malus domestica
Source: MapMan bin assignment (PLAZA 5.0)

Genes assigned to this bin (1):
- MD06G1017300

Identifier: 24.2.3.7
Parent bin: Solute transport > carrier-mediated transport > APC superfamily
